Cofactor and Prosthetic Group Biosynthesis in Pelobacter seleniigenes DSM 18267
Subsystem of EMBL GEMs Pelobacter seleniigenes DSM 18267, a genome-scale metabolic model of Pelobacter seleniigenes DSM 18267. It holds 124 reactions and 121 genes.
The model file names no subsystems; reactions are grouped by the subsystem or pathway that their identifiers have in BiGG, VMH, KEGG or MetaCyc, so a group may be only a fragment of its pathway.

1. 4-amino-4-deoxychorismate synthase, EC 2.6.1.85
   Chorismate + L-Glutamine -> 4-amino-4-deoxychorismate + L-Glutamate  (cytosol)
   Genes: WP_029909921.1 and WP_029911772.1

2. 4-aminobenzoate synthase, EC 4.1.3.38
   4-amino-4-deoxychorismate -> 4-Aminobenzoate + H+ + Pyruvate  (cytosol)
   Genes: WP_036682979.1

3. Dihydropteroate synthase, EC 2.5.1.15
   4-Aminobenzoate + 6-hydroxymethyl-dihydropterin pyrophosphate -> Dihydropteroate + Diphosphate  (cytosol)
   Genes: WP_084167758.1

4. Dihydrofolate synthase, EC 6.3.2.17
   ATP + Dihydropteroate + L-Glutamate -> ADP + 7,8-Dihydrofolate + H+ + Phosphate  (cytosol)
   Genes: WP_029911613.1 or WP_084167758.1

5. Dihydrofolate reductase, EC 1.5.1.3
   7,8-Dihydrofolate + H+ + NADPH <-> NADP+ + 5,6,7,8-Tetrahydrofolate  (cytosol)
   Genes: WP_051689595.1

6. 1-deoxy-D-xylulose 5-phosphate synthase, EC 2.2.1.7
   Glyceraldehyde 3-phosphate + H+ + Pyruvate -> CO2 + 1-deoxy-D-xylulose 5-phosphate  (cytosol)
   Genes: WP_029918255.1

7. 1-deoxy-D-xylulose reductoisomerase, EC 1.1.1.267
   1-deoxy-D-xylulose 5-phosphate + H+ + NADPH -> 2-C-methyl-D-erythritol 4-phosphate + NADP+  (cytosol)
   Genes: WP_029917637.1

8. 2-C-methyl-D-erythritol 4-phosphate cytidylyltransferase, EC 2.7.7.60
   2-C-methyl-D-erythritol 4-phosphate + CTP + H+ -> 4-(cytidine 5'-diphospho)-2-C-methyl-D-erythritol + Diphosphate  (cytosol)
   Genes: WP_029914577.1

9. 4-(cytidine 5'-diphospho)-2-C-methyl-D-erythritol kinase, EC 2.7.1.148
   4-(cytidine 5'-diphospho)-2-C-methyl-D-erythritol + ATP -> 2-phospho-4-(cytidine 5'-diphospho)-2-C-methyl-D-erythritol + ADP + H+  (cytosol)
   Genes: WP_029910133.1

10. 2-C-methyl-D-erythritol 2,4-cyclodiphosphate synthase, EC 4.6.1.12
   2-phospho-4-(cytidine 5'-diphospho)-2-C-methyl-D-erythritol -> 2-C-methyl-D-erythritol 2,4-cyclodiphosphate + CMP  (cytosol)
   Genes: WP_051689880.1

11. Pyridoxine 5'-phosphate synthase
   1-deoxy-D-xylulose 5-phosphate + NAD+ + O-Phospho-4-hydroxy-L-threonine -> CO2 + H+ + 2 H2O + NADH + Pyridoxine 5'-phosphate + Phosphate  (cytosol)
   Genes: WP_029911580.1 and WP_029914189.1

12. Pyridoxine 5'-phosphate oxidase, EC 1.4.3.5
   O2 + Pyridoxine 5'-phosphate -> Hydrogen peroxide + Pyridoxal 5'-phosphate  (cytosol)
   Genes: WP_029911575.1 or WP_029917448.1

13. D-alanine transaminase
   D-Alanine + Pyridoxal 5'-phosphate -> Pyridoxamine 5'-phosphate + Pyruvate  (cytosol)
   Genes: WP_029914127.1

14. Hypothetical enyme, EC 3.1.3.74
   H2O + Pyridoxamine 5'-phosphate -> Phosphate + Pyridoxamine  (cytosol)

15. Pyridoxamine 5'-phosphate oxidase, EC 1.4.3.5
   H2O + O2 + Pyridoxamine 5'-phosphate -> Hydrogen peroxide + Ammonium + Pyridoxal 5'-phosphate  (cytosol)
   Genes: WP_029911575.1 or WP_029917448.1

16. Alanine transaminase
   L-Alanine + Pyridoxal 5'-phosphate -> Pyridoxamine 5'-phosphate + Pyruvate  (cytosol)
   Genes: WP_029914127.1

17. Thiazole phosphate synthesis
   ATP + L-Cysteine + 1-deoxy-D-xylulose 5-phosphate + L-Tyrosine -> 4-Methyl-5-(2-phosphoethyl)-thiazole + L-Alanine + AMP + CO2 + H+ + H2O + Diphosphate + 4-Hydroxy-benzyl alcohol  (cytosol)
   Genes: WP_029918225.1 or (WP_029918227.1 and WP_036683128.1)

18. Thiamine-phosphate diphosphorylase, EC 2.5.1.3
   2-Methyl-4-amino-5-hydroxymethylpyrimidine diphosphate + 4-Methyl-5-(2-phosphoethyl)-thiazole + H+ -> Diphosphate + Thiamin monophosphate  (cytosol)
   Genes: WP_029914796.1 or WP_084167800.1

19. Thiamine-phosphate kinase, EC 2.7.4.16
   ATP + Thiamin monophosphate -> ADP + Thiamine diphosphate  (cytosol)
   Genes: WP_029914486.1

20. Acidphosphatase, EC 3.1.3.2
   2 H2O + Thiamine diphosphate -> H+ + 2 Phosphate + Thiamin  (cytosol)

21. Thiazole phosphate synthesis
   ATP + Dehydroglycine + 1-deoxy-D-xylulose 5-phosphate + H+ + IscS with bound sulfur + NADPH -> 4-Methyl-5-(2-phosphoethyl)-thiazole + AMP + CO2 + 2 H2O + IscS sulfur acceptor protein + NADP+ + Diphosphate  (cytosol)

22. ISC Cysteine desulfuration
   L-Cysteine + IscS sulfur acceptor protein -> L-Alanine + IscS with bound sulfur  (cytosol)
   Genes: WP_051690088.1

23. ISC [2Fe-2S] regeneration
   [2Fe-1S] desulfurated iron-sulfur cluster + IscS with bound sulfur + IscU scaffold protein -> 4 H+ + IscS sulfur acceptor protein + IscU with bound [2Fe-2S] cluster  (cytosol)
   Genes: WP_029918337.1 and WP_051690088.1

24. ISC [2Fe-2S] Synthesis II
   FADH2 + 2 Fe2+ + 2 IscS with bound sulfur + IscU with bound [2Fe-2S] cluster -> FAD + 6 H+ + 2 IscS sulfur acceptor protein + IscU with two bound [2Fe-2S] clusters  (cytosol)
   Genes: WP_029918337.1 and WP_051690088.1

25. ISC [4Fe-4S] Reduction
   FADH2 + 2 H+ + IscU with two bound [2Fe-2S] clusters -> FAD + IscU with bound [4Fe-4S] cluster  (cytosol)
   Genes: WP_029918337.1 or (WP_029918337.1 and WP_051690088.1)

26. ISC [4Fe-4S] Transfer
   4 H+ + IscU with bound [4Fe-4S] cluster -> [4Fe-4S] iron-sulfur cluster + IscU scaffold protein  (cytosol)
   Genes: WP_029918337.1 and WP_051690088.1

27. Lipoate synthase
   [4Fe-4S] iron-sulfur cluster + 2 S-Adenosyl-L-methionine + H+ + NAD+ + Octanoate (protein bound) -> [2Fe-2S] iron-sulfur cluster + 2 5'-Deoxyadenosine + 2 Fe2+ + Lipoate (protein bound) + 2 L-Methionine + NADH  (cytosol)
   Genes: WP_084167729.1

28. Biotin synthase
   [2Fe-2S] iron-sulfur cluster + S-Adenosyl-L-methionine + Dethiobiotin -> [2Fe-1S] desulfurated iron-sulfur cluster + Biotin + 5'-Deoxyadenosine + H+ + L-Methionine  (cytosol)
   Genes: WP_029914634.1

29. Biotin synthase, EC 2.8.1.6
   Dethiobiotin + 2 Sulfur <-> Biotin + Hydrogen sulfide  (cytosol)

30. 5'-deoxyadenosine nuclosidase
   5'-Deoxyadenosine + H2O -> 5'-deoxyribose + Adenine  (cytosol)

31. Ferrochelatase, EC 4.99.1.1
   Fe2+ + Protoporphyrin -> 2 H+ + Protoheme  (cytosol)
   Genes: WP_029916057.1

32. Heme O synthase, EC 2.5.1.-
   Farnesyl diphosphate + H2O + Protoheme -> Heme O + Diphosphate  (cytosol)
   Genes: WP_051689773.1

33. Sirohydrochlorin ferrochelatase, EC 4.99.1.4
   Fe2+ + Sirohydrochlorin -> 3 H+ + Siroheme  (cytosol)
   Genes: WP_051689806.1

34. ISC [2Fe-2S] Transfer
   4 H+ + IscU with bound [2Fe-2S] cluster -> [2Fe-2S] iron-sulfur cluster + IscU scaffold protein  (cytosol)
   Genes: WP_029918337.1 and WP_051690088.1

35. MoaD sulfuration (nadh, assumed)
   IscS with bound sulfur + MoaD Protein with bound AMP + NADH -> AMP + IscS sulfur acceptor protein + MoaD Protein with thiocarboxylate + NAD+  (cytosol)

36. Molybdopterin synthase
   Cyclic pyranopterin monophosphate + Cu2+ + 2 MoaD Protein with thiocarboxylate -> 5 H+ + 2 MoaD Protein with carboxylate + Molybdopterin  (cytosol)

37. Molybdopterin synthase sulfurylase
   ATP + H+ + MoaD Protein with carboxylate -> MoaD Protein with bound AMP + Diphosphate  (cytosol)
   Genes: WP_029913553.1

38. Molybdopterin adenylyltransferase, EC 2.7.7.75
   ATP + H+ + Molybdopterin -> Adenylated molybdopterin + Diphosphate  (cytosol)
   Genes: WP_029914027.1

39. Bis-molybdenum cofactor synthase
   Molybdenum cofactor + Adenylated molybdopterin -> AMP + Bis-molybdenum cofactor + Cu2+  (cytosol)
   Genes: WP_029913797.1 or WP_029913889.1 or WP_051689685.1

40. Bis-molybdopterin guanine dinucleotide synthase (single GDP)
   Bis-molybdenum cofactor + GTP + H+ -> Bis-molybdopterin mono-guanine dinucleotide + Diphosphate  (cytosol)
   Genes: WP_051689686.1

41. Bis-molybdopterin guanine dinucleotide synthase
   Bis-molybdopterin mono-guanine dinucleotide + GTP + H+ -> Bis-molybdopterin guanine dinucleotide + Diphosphate  (cytosol)
   Genes: WP_051689686.1

42. Molybdenum cofactor synthase
   2 H+ + Molybdate + Adenylated molybdopterin -> AMP + Cu2+ + H2O + Molybdenum cofactor  (cytosol)
   Genes: WP_029913797.1 or WP_029913889.1 or WP_051689685.1

43. Glutamyl-tRNA synthetase, EC 6.1.1.24
   ATP + L-Glutamate + TRNA (Glu) -> AMP + L-Glutamyl-tRNA(Glu) + Diphosphate  (cytosol)
   Genes: WP_029918097.1 or WP_084167786.1

44. Glutamyl-tRNA reductase, EC 1.2.1.70
   L-Glutamyl-tRNA(Glu) + H+ + NADPH -> L-Glutamate 1-semialdehyde + NADP+ + TRNA (Glu)  (cytosol)
   Genes: WP_029916326.1

45. Glutamate-1-semialdehyde aminotransferase, EC 5.4.3.8
   L-Glutamate 1-semialdehyde <-> 5-Amino-4-oxopentanoate  (cytosol)
   Genes: WP_029914961.1

46. Porphobilinogen synthase, EC 4.2.1.24
   2 5-Amino-4-oxopentanoate -> H+ + 2 H2O + Porphobilinogen  (cytosol)
   Genes: WP_029916331.1

47. Hydroxymethylbilane synthase, EC 4.3.1.8
   H2O + 4 Porphobilinogen -> Hydroxymethylbilane + 4 Ammonium  (cytosol)
   Genes: WP_029916328.1

48. Uroporphyrinogen-III synthase, EC 4.2.1.75
   Hydroxymethylbilane -> H2O + Uroporphyrinogen III  (cytosol)
   Genes: WP_084167717.1

49. Uroporphyrinogen methyltransferase, EC 2.1.1.107
   2 S-Adenosyl-L-methionine + Uroporphyrinogen III -> 2 S-Adenosyl-L-homocysteine + Dihydrosirohydrochlorin + H+  (cytosol)
   Genes: WP_051689806.1 or WP_084167717.1

50. Sirohydrochlorin dehydrogenase (NAD), EC 1.3.1.76
   Dihydrosirohydrochlorin + NAD+ -> H+ + NADH + Sirohydrochlorin  (cytosol)
   Genes: WP_051689806.1

51. Uroporphyrinogen decarboxylase (uroporphyrinogen III), EC 4.1.1.37
   4 H+ + Uroporphyrinogen III -> 4 CO2 + Coproporphyrinogen III  (cytosol)
   Genes: WP_029916051.1

52. Coproporphyrinogen oxidase (O2 required), EC 1.3.3.3
   Coproporphyrinogen III + 2 H+ + O2 -> 2 CO2 + 2 H2O + Protoporphyrinogen IX  (cytosol)
   Genes: WP_029915974.1 or WP_051689570.1

53. Protoporphyrinogen oxidase (aerobic), EC 1.3.3.4
   1.5 O2 + Protoporphyrinogen IX -> 3 H2O + Protoporphyrin  (cytosol)
   Genes: WP_063336433.1

54. Oxygen Independent coproporphyrinogen-III oxidase, EC 1.3.99.22
   2 S-Adenosyl-L-methionine + Coproporphyrinogen III -> 2 CO2 + 2 5'-Deoxyadenosine + 2 L-Methionine + Protoporphyrinogen IX  (cytosol)
   Genes: WP_051689570.1

55. O-Phospho-4-hydroxy-L-threonine:2-oxoglutarate aminotransferase, EC 2.6.1.52
   L-Glutamate + 2-Oxo-3-hydroxy-4-phosphobutanoate <-> 2-Oxoglutarate + O-Phospho-4-hydroxy-L-threonine  (cytosol)
   Genes: WP_029913038.1

56. 4-Hydroxy-L-threonine synthase, EC 4.2.3.1
   H2O + O-Phospho-4-hydroxy-L-threonine -> 4-Hydroxy-L-threonine + Phosphate  (cytosol)
   Genes: WP_029916891.1

57. 4-Hydroxy-L-threonine kinase, EC 2.7.1
   4-Hydroxy-L-threonine + ATP -> ADP + H+ + O-Phospho-4-hydroxy-L-threonine  (cytosol)

58. 4-amino-2-methyl-5-phosphomethylpyrimidine synthetase
   5-amino-1-(5-phospho-D-ribosyl)imidazole + H2O + NAD+ -> 4-Amino-2-methyl-5-phosphomethylpyrimidine + 2 Formate + 3 H+ + NADH  (cytosol)
   Genes: WP_029917399.1

59. Phosphomethylpyrimidine kinase, EC 2.7.4.7
   4-Amino-2-methyl-5-phosphomethylpyrimidine + ATP -> 2-Methyl-4-amino-5-hydroxymethylpyrimidine diphosphate + ADP  (cytosol)
   Genes: WP_084167800.1

60. Aspartate 1-decarboxylase, EC 4.1.1.15
   L-Aspartate + H+ -> Beta-Alanine + CO2  (cytosol)
   Genes: WP_029917926.1

61. Pantothenate synthase, EC 6.3.2.1
   Beta-Alanine + ATP + (R)-Pantoate -> AMP + H+ + (R)-Pantothenate + Diphosphate  (cytosol)
   Genes: WP_029917925.1

62. Pantothenate kinase, EC 2.7.1.33
   ATP + (R)-Pantothenate -> D-4'-Phosphopantothenate + ADP + H+  (cytosol)
   Genes: WP_029909770.1

63. L-aspartate oxidase, EC 1.4.3.16
   L-Aspartate + O2 -> H+ + Hydrogen peroxide + Iminoaspartate  (cytosol)

64. Quinolinate synthase, EC 2.5.1.72
   Dihydroxyacetone phosphate + Iminoaspartate -> 2 H2O + Phosphate + Quinolinate  (cytosol)
   Genes: WP_029914181.1

65. Nicotinate-nucleotide diphosphorylase (carboxylating), EC 2.4.2.19
   2 H+ + 5-Phospho-alpha-D-ribose 1-diphosphate + Quinolinate -> CO2 + Nicotinate D-ribonucleotide + Diphosphate  (cytosol)
   Genes: WP_029909775.1 or WP_063336387.1

66. Biotin synthase, EC 2.8.1.6
   S-Adenosyl-L-methionine + Dethiobiotin + Sulfur -> Biotin + 5'-Deoxyadenosine + H+ + L-Methionine  (cytosol)
   Genes: WP_036682844.1

67. Cyclic pyranopterin monophosphate synthase, EC 4.1.99.18
   GTP + H2O -> Cyclic pyranopterin monophosphate + Diphosphate  (cytosol)
   Genes: (WP_029910989.1 and WP_029913780.1) or (WP_029910989.1 and WP_029913919.1)

68. 3,4-Dihydroxy-2-butanone-4-phosphate synthase, EC 4.1.99.12
   D-Ribulose 5-phosphate -> 3,4-dihydroxy-2-butanone 4-phosphate + Formate + H+  (cytosol)
   Genes: WP_029912513.1 or WP_029917804.1

69. Riboflavin synthase, EC 2.5.1.78
   4-(1-D-Ribitylamino)-5-aminouracil + 3,4-dihydroxy-2-butanone 4-phosphate -> 6,7-Dimethyl-8-(1-D-ribityl)lumazine + 2 H2O + Phosphate  (cytosol)
   Genes: WP_029917805.1 or (WP_029917803.1 and WP_029917805.1)

70. Riboflavin synthase, EC 2.5.1.9
   2 6,7-Dimethyl-8-(1-D-ribityl)lumazine -> 4-(1-D-Ribitylamino)-5-aminouracil + Riboflavin  (cytosol)
   Genes: WP_029917803.1 and WP_029917805.1

71. Riboflavin kinase, EC 2.7.1.26
   ATP + Riboflavin -> ADP + FMN + H+  (cytosol)
   Genes: WP_029909512.1 or WP_036684549.1

72. FMN adenylyltransferase, EC 2.7.7.2
   ATP + FMN + H+ -> FAD + Diphosphate  (cytosol)
   Genes: WP_029909512.1

73. FMN reductase, EC 1.5.1.42
   FMN + H+ + NADH -> Reduced FMN + NAD+  (cytosol)
   Genes: WP_029917456.1

74. 1-hydroxy-2-methyl-2-(E)-butenyl 4-diphosphate reductase (dmpp), EC 1.17.1.2
   H+ + 1-hydroxy-2-methyl-2-(E)-butenyl 4-diphosphate + NADH -> Dimethylallyl diphosphate + H2O + NAD+  (cytosol)
   Genes: WP_029917673.1 or WP_029918084.1

75. Dimethylallyltranstransferase, EC 2.5.1.1
   Dimethylallyl diphosphate + Isopentenyl diphosphate -> Geranyl diphosphate + Diphosphate  (cytosol)
   Genes: WP_029918254.1 or WP_029918268.1

76. Geranyltranstransferase, EC 2.5.1.10
   Geranyl diphosphate + Isopentenyl diphosphate -> Farnesyl diphosphate + Diphosphate  (cytosol)
   Genes: WP_029918254.1 or WP_029918268.1

77. Octaprenyl pyrophosphate synthase, EC 2.5.1.90
   Farnesyl diphosphate + 5 Isopentenyl diphosphate -> All-trans-Octaprenyl diphosphate + 5 Diphosphate  (cytosol)
   Genes: WP_029918268.1

78. 1,4-dihydroxy-2-naphthoate octaprenyltransferase
   1,4-Dihydroxy-2-naphthoate + All-trans-Octaprenyl diphosphate -> 2-Demethylmenaquinone 8 + CO2 + H+ + Diphosphate  (cytosol)
   Genes: WP_029914699.1

79. S-adenosylmethione:2-demethylmenaquinone methyltransferase
   2-Demethylmenaquinone 8 + S-Adenosyl-L-methionine -> S-Adenosyl-L-homocysteine + H+ + Menaquinone 8  (cytosol)
   Genes: WP_029912819.1 or WP_029916685.1 or WP_084167615.1

80. 1,4-dihydroxy-2-naphthoate octaprenyltransferase, EC 2.5.1.74
   1,4-Dihydroxy-2-naphthoate + H+ + All-trans-Octaprenyl diphosphate -> 2-Demethylmenaquinol 8 + CO2 + Diphosphate  (cytosol)
   Genes: WP_029914699.1 or (WP_029915254.1 and WP_029915255.1)

81. S-adenosylmethione:2-demthylmenaquinole methyltransferase (menaquinone 8), EC 2.1.1.163
   2-Demethylmenaquinol 8 + S-Adenosyl-L-methionine -> S-Adenosyl-L-homocysteine + H+ + Menaquinol 8  (cytosol)
   Genes: WP_029910980.1 or WP_029911716.1 or WP_029917346.1 or WP_084167615.1

82. Undecaprenyl diphosphate synthase, EC 2.5.1, 2.5.1.31, 2.5.1.
   Farnesyl diphosphate + 8 Isopentenyl diphosphate -> 8 Diphosphate + Undecaprenyl diphosphate  (cytosol)
   Genes: WP_036684132.1

83. Erythrose 4-phosphate dehydrogenase, EC 1.2.1.72
   D-Erythrose 4-phosphate + H2O + NAD+ <-> 4-Phospho-D-erythronate + 2 H+ + NADH  (cytosol)
   Genes: WP_029916850.1 or WP_029916887.1

84. Erythronate 4-phosphate (4per) dehydrogenase, EC 1.1.1.290
   4-Phospho-D-erythronate + NAD+ <-> H+ + NADH + 2-Oxo-3-hydroxy-4-phosphobutanoate  (cytosol)
   Genes: WP_029913028.1

85. GDP diphosphokinase, EC 2.7.6.5
   ATP + GDP -> AMP + H+ + Guanosine 3',5'-bis(diphosphate)  (cytosol)
   Genes: WP_029917721.1 or WP_029917831.1

86. Guanosine-3',5'-bis(diphosphate) 3'-diphosphatase, EC 3.1.7.2
   H2O + Guanosine 3',5'-bis(diphosphate) -> GDP + Diphosphate  (cytosol)
   Genes: WP_029917790.1 or WP_029917831.1

87. Glutathione oxidoreductase, EC 1.8.1.7
   Oxidized glutathione + H+ + NADPH <-> 2 Reduced glutathione + NADP+  (cytosol)
   Genes: WP_029917772.1

88. Formaldehyde glutathione ligase (spontaneous), EC 4.4.1.22
   Formaldehyde + Reduced glutathione <-> Hydroxymethylglutathione  (cytosol)
   Genes: none (spontaneous)

89. Formaldehyde dehydrogenase, EC 1.1.1, 1.1.1.284
   Hydroxymethylglutathione + NAD+ <-> S-Formylglutathione + H+ + NADH  (cytosol)
   Genes: WP_029913243.1

90. S-Formylglutathione hydralase, EC 3.1.2.12
   S-Formylglutathione + H2O -> Formate + Reduced glutathione + H+  (cytosol)
   Genes: WP_029913245.1

91. Glutathione hydralase (periplasmic), EC 3.4.19, 3.4.19.13
   Reduced glutathione + H2O -> Cys-Gly + L-Glutamate  (periplasm)

92. GTP cyclohydrolase I, EC 3.5.4.16
   GTP + H2O -> 2-Amino-4-hydroxy-6-(erythro-1,2,3-trihydroxypropyl)dihydropteridine triphosphate + Formate + H+  (cytosol)
   Genes: WP_084167772.1

93. Dihydroneopterin triphosphate pyrophosphatase, EC 3.6.1.67
   2-Amino-4-hydroxy-6-(erythro-1,2,3-trihydroxypropyl)dihydropteridine triphosphate + H2O -> Dihydroneopterin monophosphate + H+ + Diphosphate  (cytosol)
   Genes: WP_029915920.1 or WP_051689698.1 or WP_051689854.1 or WP_063336434.1

94. Dihydroneopterin monophosphate dephosphorylase, EC 3.6.1.-
   Dihydroneopterin monophosphate + H2O -> Dihydroneopterin + Phosphate  (cytosol)
   Genes: WP_051689698.1

95. Dihydroneopterin aldolase reversible, EC 4.1.2.25
   Dihydroneopterin <-> 6-hydroxymethyl dihydropterin + Glycolaldehyde  (cytosol)
   Genes: WP_029913393.1

96. 6-hydroxymethyl-dihydropterin pyrophosphokinase, EC 2.7.6.3
   6-hydroxymethyl dihydropterin + ATP -> 6-hydroxymethyl-dihydropterin pyrophosphate + AMP + H+  (cytosol)
   Genes: WP_084167561.1

97. GTP cyclohydrolase II (25drapp), EC 3.5.4.25
   GTP + 3 H2O -> 2,5-Diamino-6-(ribosylamino)-4-(3H)-pyrimidinone 5'-phosphate + Formate + 2 H+ + Diphosphate  (cytosol)
   Genes: WP_029917804.1

98. Diaminohydroxyphosphoribosylaminopryrimidine deaminase (25drapp), EC 3.5.4.26
   2,5-Diamino-6-(ribosylamino)-4-(3H)-pyrimidinone 5'-phosphate + H+ + H2O -> 5-Amino-6-(5'-phosphoribosylamino)uracil + Ammonium  (cytosol)
   Genes: WP_029917802.1

99. 5-amino-6-(5-phosphoribosylamino)uracil reductase, EC 1.1.1.193
   5-Amino-6-(5'-phosphoribosylamino)uracil + H+ + NADPH -> 5-Amino-6-(5'-phosphoribitylamino)uracil + NADP+  (cytosol)
   Genes: WP_029917802.1

100. Pyrimidine phosphatase, EC 3.1.3.-
   5-Amino-6-(5'-phosphoribitylamino)uracil + H2O -> 4-(1-D-Ribitylamino)-5-aminouracil + Phosphate  (cytosol)

101. GTP diphosphokinase, EC 2.7.6.5
   ATP + GTP -> AMP + Guanosine 3'-diphosphate 5'-triphosphate + H+  (cytosol)
   Genes: WP_029914741.1 or WP_029915935.1 or WP_029917721.1

102. Guanosine 3'-diphosphate 5'-triphosphate 3'-diphosphatase, EC 3.1.7.2
   Guanosine 3'-diphosphate 5'-triphosphate + H2O -> GTP + Diphosphate  (cytosol)
   Genes: WP_029917790.1 or WP_029917831.1

103. Guanosine-5'-triphosphate,3'-diphosphate diphosphatase, EC 3.6.1.40
   Guanosine 3'-diphosphate 5'-triphosphate + H2O -> H+ + Phosphate + Guanosine 3',5'-bis(diphosphate)  (cytosol)
   Genes: WP_029918446.1

104. Hydroxyethylthiazole kinase, EC 2.7.1.50
   4-Methyl-5-(2-hydroxyethyl)-thiazole + ATP -> 4-Methyl-5-(2-phosphoethyl)-thiazole + ADP + H+  (cytosol)
   Genes: WP_029914795.1

105. Hydroxymethylpyrimidine kinase (ATP), EC 2.7.1.49
   4-Amino-5-hydroxymethyl-2-methylpyrimidine + ATP -> 4-Amino-2-methyl-5-phosphomethylpyrimidine + ADP + H+  (cytosol)
   Genes: WP_084167800.1

106. 1-hydroxy-2-methyl-2-(E)-butenyl 4-diphosphate reductase (ipdp), EC 1.17.1.2
   H+ + 1-hydroxy-2-methyl-2-(E)-butenyl 4-diphosphate + NADH -> H2O + Isopentenyl diphosphate + NAD+  (cytosol)
   Genes: WP_029917673.1 or WP_029918084.1

107. Lipoate-ATP adenylate transferase, EC 2.7.7.63
   ATP + Lipoate -> Lipoyl-AMP + Diphosphate  (cytosol)
   Genes: WP_029913308.1

108. Lipoyl-adenylate protein ligase
   Lipoyl-AMP -> AMP + Lipoate (protein bound)  (cytosol)
   Genes: WP_029913308.1

109. Lipoyl(octanoyl) transferase
   H+ + Octanoyl-ACP (n-C8:0ACP) -> Acyl carrier protein + Octanoate (protein bound)  (cytosol)
   Genes: WP_084167831.1

110. 3-methyl-2-oxobutanoate hydroxymethyltransferase, EC 2.1.2.11
   3-Methyl-2-oxobutanoate + H2O + 5,10-Methylenetetrahydrofolate -> 2-Dehydropantoate + 5,6,7,8-Tetrahydrofolate  (cytosol)
   Genes: WP_029917924.1

111. 2-dehydropantoate 2-reductase, EC 1.1.1.169
   2-Dehydropantoate + H+ + NADPH -> NADP+ + (R)-Pantoate  (cytosol)
   Genes: WP_029914575.1 or WP_029914719.1 or WP_029917483.1 or WP_029917600.1 or WP_029918349.1

112. NAD diphosphatase, EC 3.6.1.9
   H2O + NAD+ -> AMP + 2 H+ + NMN  (cytosol)
   Genes: WP_029917428.1 or WP_051689813.1

113. NMN nucleosidase, EC 3.2.2.14
   H2O + NMN -> H+ + Nicotinamide + Alpha-D-Ribose 5-phosphate  (cytosol)

114. Nicotinamidase, EC 3.5.1.19
   H2O + Nicotinamide -> Nicotinate + Ammonium  (cytosol)
   Genes: WP_029912102.1 or WP_029917153.1

115. Nicotinic acid mononucleotide pyrophosphorylase, EC 6.3.4.21
   ATP + H2O + Nicotinate + 5-Phospho-alpha-D-ribose 1-diphosphate -> ADP + Nicotinate D-ribonucleotide + Phosphate + Diphosphate  (cytosol)
   Genes: WP_029913675.1

116. NAD kinase, EC 2.7.1.23
   ATP + NAD+ -> ADP + H+ + NADP+  (cytosol)
   Genes: WP_029917554.1

117. NAD synthase (nh3), EC 6.3.1.5
   ATP + Deamino-NAD+ + Ammonium -> AMP + H+ + NAD+ + Diphosphate  (cytosol)
   Genes: WP_051689922.1

118. Octanoate non-lipoylated apo domain ligase
   ATP + H+ + Octanoate (n-C8:0) -> AMP + Octanoate (protein bound) + Diphosphate  (cytosol)
   Genes: WP_029913308.1

119. Phosphopantothenoylcysteine decarboxylase, EC 4.1.1.36
   N-((R)-4-Phosphopantothenoyl)-L-cysteine + H+ -> CO2 + Pantetheine 4'-phosphate  (cytosol)
   Genes: WP_029917761.1

120. Pantetheine-phosphate adenylyltransferase, EC 2.7.7.3
   ATP + H+ + Pantetheine 4'-phosphate -> Dephospho-CoA + Diphosphate  (cytosol)
   Genes: WP_029912771.1 or WP_029918512.1

121. Dephospho-CoA kinase, EC 2.7.1.24
   ATP + Dephospho-CoA -> ADP + CoA + H+  (cytosol)
   Genes: WP_029915899.1

122. Pyridoxal kinase, EC 2.7.1.35
   ATP + Pyridoxal -> ADP + H+ + Pyridoxal 5'-phosphate  (cytosol)

123. Ribosylnicotinamide kinase, EC 2.7.1.22
   ATP + N Ribosylnicotinamide C11H15N2O5 -> ADP + H+ + NMN  (cytosol)
   Genes: WP_051689545.1

124. Tyrosine lyase, EC 4.1.99.19
   S-Adenosyl-L-methionine + NADPH + L-Tyrosine -> P-Cresol + 5'-Deoxyadenosine + Dehydroglycine + H+ + L-Methionine + NADP+  (cytosol)
   Genes: WP_029918225.1